Pathway: Aminoacyl-tRNA biosynthesis - Demequina capsici
KEGG pathway dcp00970
Organism: Demequina capsici (Prokaryotes > Bacteria > Actinomycetota > Demequina)
Derived from the reference map by orthology, which does not show that the pathway is active here.
Class: Genetic Information Processing > Translation

## Reactions
L-Tyrosine => L-Tyrosyl-tRNA(Tyr). ATP + L-Tyrosine + tRNA(Tyr) <=> AMP + Diphosphate + L-Tyrosyl-tRNA(Tyr) (R02918, EC 6.1.1.1). Catalysed by tyrosyl-tRNA synthetase: tyrS (RN607_07960).
L-Alanine => L-Alanyl-tRNA. ATP + L-Alanine + tRNA(Ala) <=> AMP + Diphosphate + L-Alanyl-tRNA (R03038, EC 6.1.1.7). Catalysed by alanyl-tRNA synthetase: alaS (RN607_06550).
L-Arginine => L-Arginyl-tRNA(Arg). ATP + L-Arginine + tRNA(Arg) <=> AMP + Diphosphate + L-Arginyl-tRNA(Arg) (R03646, EC 6.1.1.19). Catalysed by arginyl-tRNA synthetase: argS (RN607_10705).
L-Asparaginyl-tRNA(Asn) => L-Aspartyl-tRNA(Asn). L-Asparaginyl-tRNA(Asn) + L-Glutamate + Orthophosphate + ADP <=> L-Aspartyl-tRNA(Asn) + L-Glutamine + ATP + H2O (R04212, EC 6.3.5.6). Catalysed by aspartyl-tRNA(Asn)/glutamyl-tRNA(Gln) amidotransferase subunit A: gatA (RN607_09935), RN607_11970; aspartyl-tRNA(Asn)/glutamyl-tRNA(Gln) amidotransferase subunit B: gatB (RN607_09930); aspartyl-tRNA(Asn)/glutamyl-tRNA(Gln) amidotransferase subunit C: gatC (RN607_09940).
L-Cysteine => L-Cysteinyl-tRNA(Cys). ATP + L-Cysteine + tRNA(Cys) <=> AMP + Diphosphate + L-Cysteinyl-tRNA(Cys) (R03650, EC 6.1.1.16). Catalysed by cysteinyl-tRNA synthetase: cysS (RN607_02295).
Glutaminyl-tRNA => L-Glutamyl-tRNA(Gln). Glutaminyl-tRNA + L-Glutamate + Orthophosphate + ADP <=> L-Glutamyl-tRNA(Gln) + L-Glutamine + ATP + H2O (R03905, EC 6.3.5.7). Catalysed by aspartyl-tRNA(Asn)/glutamyl-tRNA(Gln) amidotransferase subunit A: gatA, RN607_11970; aspartyl-tRNA(Asn)/glutamyl-tRNA(Gln) amidotransferase subunit B: gatB; aspartyl-tRNA(Asn)/glutamyl-tRNA(Gln) amidotransferase subunit C: gatC.
Glycine => Glycyl-tRNA(Gly). ATP + Glycine + tRNA(Gly) <=> AMP + Diphosphate + Glycyl-tRNA(Gly) (R03654, EC 6.1.1.14). Catalysed by glycyl-tRNA synthetase: RN607_05165.
L-Histidine => L-Histidyl-tRNA(His). ATP + L-Histidine + tRNA(His) <=> AMP + Diphosphate + L-Histidyl-tRNA(His) (R03655, EC 6.1.1.21). Catalysed by histidyl-tRNA synthetase: hisS (RN607_06510).
L-Isoleucine => L-Isoleucyl-tRNA(Ile). ATP + L-Isoleucine + tRNA(Ile) <=> AMP + Diphosphate + L-Isoleucyl-tRNA(Ile) (R03656, EC 6.1.1.5). Catalysed by isoleucyl-tRNA synthetase: ileS (RN607_09080).
L-Leucine => L-Leucyl-tRNA. ATP + L-Leucine + tRNA(Leu) <=> AMP + Diphosphate + L-Leucyl-tRNA (R03657, EC 6.1.1.4). Catalysed by leucyl-tRNA synthetase: leuS (RN607_04910).
L-Lysine => L-Lysyl-tRNA. ATP + L-Lysine + tRNA(Lys) <=> AMP + Diphosphate + L-Lysyl-tRNA (R03658, EC 6.1.1.6). Catalysed by lysyl-tRNA synthetase, class II: lysS (RN607_02215).
L-Methionine => L-Methionyl-tRNA. ATP + L-Methionine + tRNA(Met) <=> AMP + Diphosphate + L-Methionyl-tRNA (R03659, EC 6.1.1.10). Catalysed by methionyl-tRNA synthetase: metG (RN607_02695).
L-Methionyl-tRNA + 10-Formyltetrahydrofolate <=> Tetrahydrofolate + N-Formylmethionyl-tRNA (R03940, EC 2.1.2.9). Catalysed by methionyl-tRNA formyltransferase: fmt (RN607_06720).
L-Phenylalanine => L-Phenylalanyl-tRNA(Phe). ATP + L-Phenylalanine + tRNA(Phe) <=> AMP + Diphosphate + L-Phenylalanyl-tRNA(Phe) (R03660, EC 6.1.1.20). Catalysed by phenylalanyl-tRNA synthetase alpha chain: pheS (RN607_08225); phenylalanyl-tRNA synthetase beta chain: pheT (RN607_08220).
L-Proline => L-Prolyl-tRNA(Pro). ATP + L-Proline + tRNA(Pro) <=> AMP + Diphosphate + L-Prolyl-tRNA(Pro) (R03661, EC 6.1.1.15). Catalysed by prolyl-tRNA synthetase: RN607_08745.
L-Serine => L-Seryl-tRNA(Ser). ATP + L-Serine + tRNA(Ser) <=> AMP + Diphosphate + L-Seryl-tRNA(Ser) (R03662, EC 6.1.1.11). Catalysed by seryl-tRNA synthetase: serS (RN607_00400).
L-Threonine => L-Threonyl-tRNA(Thr). ATP + L-Threonine + tRNA(Thr) <=> AMP + Diphosphate + L-Threonyl-tRNA(Thr) (R03663, EC 6.1.1.3). Catalysed by threonyl-tRNA synthetase: thrS (RN607_06415).
L-Tryptophan => L-Tryptophanyl-tRNA(Trp). ATP + L-Tryptophan + tRNA(Trp) <=> AMP + Diphosphate + L-Tryptophanyl-tRNA(Trp) (R03664, EC 6.1.1.2). Catalysed by tryptophanyl-tRNA synthetase: trpS (RN607_03245).
L-Valine => L-Valyl-tRNA(Val). ATP + L-Valine + tRNA(Val) <=> AMP + Diphosphate + L-Valyl-tRNA(Val) (R03665, EC 6.1.1.9). Catalysed by valyl-tRNA synthetase: valS (RN607_09440).
L-Aspartate => L-Aspartyl-tRNA(Asp). tRNA(Asp) + L-Aspartate + ATP <=> L-Aspartyl-tRNA(Asp) + Diphosphate + AMP (R05577, EC 6.1.1.12). Catalysed by aspartyl-tRNA synthetase: aspS (RN607_06515).
L-Glutamate => L-Glutamyl-tRNA(Glu). tRNA(Glu) + L-Glutamate + ATP <=> L-Glutamyl-tRNA(Glu) + Diphosphate + AMP (R05578, EC 6.1.1.17). Catalysed by glutamyl-tRNA synthetase: gltX (RN607_04325).
L-Serine => L-Seryl-tRNA(Sec). ATP + L-Serine + tRNA(Sec) <=> AMP + Diphosphate + L-Seryl-tRNA(Sec) (R08218, EC 6.1.1.11). Catalysed by seryl-tRNA synthetase: serS.

## Other genes on the map
RN607_02625: tRNA-Ala [K14218]
RN607_04620: tRNA-Ala [K14218]
RN607_14250: tRNA-Ala [K14218]
RN607_00495: tRNA-Arg [K14219]
RN607_02460: tRNA-Arg [K14219]
RN607_04005: tRNA-Arg [K14219]
RN607_10750: tRNA-Arg [K14219]
RN607_05290: tRNA-Asn [K14220]
RN607_01410: tRNA-Asp [K14221]
RN607_06375: tRNA-Cys [K14222]
RN607_02730: tRNA-Gln [K14223]
RN607_04335: tRNA-Gln [K14223]
RN607_01415: tRNA-Glu [K14224]
RN607_04350: tRNA-Glu [K14224]
RN607_06380: tRNA-Gly [K14225]
RN607_09565: tRNA-Gly [K14225]
RN607_13265: tRNA-Gly [K14225]
RN607_03910: tRNA-His [K14226]
RN607_14245: tRNA-Ile [K14227]
RN607_00090: tRNA-Leu [K14228]
RN607_02855: tRNA-Leu [K14228]
RN607_03810: tRNA-Leu [K14228]
RN607_07520: tRNA-Leu [K14228]
RN607_07690: tRNA-Leu [K14228]
RN607_01535: tRNA-Lys [K14229]
RN607_03830: tRNA-Lys [K14229]
RN607_05285: tRNA-Ile [K14230]
RN607_11155: tRNA-Met [K14230]
RN607_12225: tRNA-Met [K14230]
RN607_01405: tRNA-Phe [K14231]
RN607_07280: tRNA-Pro [K14232]
RN607_09560: tRNA-Pro [K14232]
RN607_12980: tRNA-Pro [K14232]
RN607_00445: tRNA-Ser [K14233]
RN607_00450: tRNA-Ser [K14233]
RN607_12860: tRNA-Ser [K14233]
RN607_12920: tRNA-Ser [K14233]
RN607_01810: tRNA-Thr [K14234]
RN607_02330: tRNA-Thr [K14234]
RN607_12230: tRNA-Thr [K14234]
RN607_12095: tRNA-Trp [K14235]
RN607_12280: tRNA-Tyr [K14236]
RN607_05380: tRNA-Val [K14237]
RN607_06370: tRNA-Val [K14237]
RN607_06395: tRNA-Val [K14237]
